Organism: Zea mays
Source: MapMan bin assignment (MapMan store resource 537)

Genes assigned to this bin (5):
LOC100272752, LOC100283397, LOC103630689, Zm00001d017430, Zm00001d029812

MapMan bin: Amino acid metabolism > aspartate group amino acid biosynthesis > aspartate-derived amino acids > threonine > threonine synthase
Identifier: 4.2.2.7.1
Parent bin: Amino acid metabolism > aspartate group amino acid biosynthesis > aspartate-derived amino acids > threonine
